# Other types of O-glycan biosynthesis - Pseudarthrobacter phenanthrenivorans
KEGG pathway apn00514
Organism: Pseudarthrobacter phenanthrenivorans (Prokaryotes > Bacteria > Actinomycetota > Pseudarthrobacter)
Genes are placed on KEGG's reference pathway by orthology. The organism may not use every step.
Class: Metabolism > Glycan biosynthesis and metabolism

Reactions:
Dolichyl phosphate D-mannose + [Protein]-L-serine <=> Dolichyl phosphate + G13027 (R07620, EC 2.4.1.109). Catalysed by dolichyl-phosphate-mannose-protein mannosyltransferase: Asphe3_12320.
